Pathway: Ether lipid metabolism - Microbacterium aurugineum
KEGG pathway maug00565
Organism: Microbacterium aurugineum (Prokaryotes > Bacteria > Actinomycetota > Microbacterium)
Projected from a reference pathway through KEGG orthologs, so not all of it need apply to this organism.
Class: Metabolism > Lipid metabolism

[Reactions]
O-1-Alk-1-enyl-2-acyl-sn-glycero-3-phosphoethanolamine => 1-Alkenyl-2-acylglycerol. O-1-Alk-1-enyl-2-acyl-sn-glycero-3-phosphoethanolamine + H2O <=> 1-Alkenyl-2-acylglycerol + Ethanolamine phosphate (R07381, EC 3.1.4.3). Catalysed by phospholipase C: KV397_16885.
Acylglycerone phosphate => O-Alkylglycerone phosphate. Acylglycerone phosphate + Long-chain alcohol <=> O-Alkylglycerone phosphate + Long-chain acid anion (R04311, EC 2.5.1.26). Catalysed by alkyldihydroxyacetonephosphate synthase: KV397_07630.
